EMBL GEMs Buchnera aphidicola str Ak Acyrthosiphon kondoi, a genome-scale metabolic model of Buchnera aphidicola str Ak Acyrthosiphon kondoi: subsystems with one or two reactions
The model file names no subsystems; reactions are grouped by the subsystem or pathway that their identifiers have in BiGG, VMH, KEGG or MetaCyc, so a group may be only a fragment of its pathway.

Aminosugars metabolism
- N-Acetyl-D-glucosamine 6-phosphate <-> N-Acetyl-D-glucosamine 1-phosphate in the cytosol. Phosphoacetylglucosamine mutase (EC 5.4.2.3), no gene assigned.

Pyruvate metabolism
- Acetate + ATP <-> Acetyl phosphate + ADP in the cytosol. Acetate kinase (EC 2.7.2.15), encoded by WP_014499333.1.
- Acetyl-CoA + Phosphate <-> Acetyl phosphate + Coenzyme A in the cytosol. Phosphotransacetylase (EC 2.3.1.8), encoded by WP_014499334.1.

Vitamins & Cofactor Biosynthesis
- Acyl carrier protein + H2O -> Apoprotein + H+ + Pantetheine 4'-phosphate in the cytosol. [acyl-carrier-protein] phosphodiesterase (EC 3.1.4.14), no gene assigned.

IMP Biosynthesis
- 5-amino-1-(5-phospho-D-ribosyl)imidazole + CO2 <-> 5-amino-1-(5-phospho-D-ribosyl)imidazole-4-carboxylate + H+ in the cytosol. Phosphoribosylaminoimidazole carboxylase (EC 4.1.1.21), no gene assigned.

Citric Acid Cycle
- 2-Oxoglutarate + Coenzyme A + Nicotinamide adenine dinucleotide -> CO2 + Nicotinamide adenine dinucleotide - reduced + Succinyl-CoA in the cytosol. 2-Oxogluterate dehydrogenase (EC 2.3.1.61), encoded by WP_014499365.1 and WP_014499454.1 and WP_014499455.1.
- ATP + Coenzyme A + Succinate <-> ADP + Phosphate + Succinyl-CoA in the cytosol. Succinyl-CoA synthetase (ADP-forming) (EC 6.2.1.5), no gene assigned.

Aromatic Compound degradation
- ATP + Coenzyme A + 4 H+ + Benzoate -> AMP + Diphosphate + Benzoyl-CoA in the cytosol. Benzoate CoA ligase (EC 6.2.1.25), no gene assigned.
- Coenzyme A + 4 H+ + O-Succinylbenzoyl-CoA <-> Succinyl-CoA + Benzoyl-CoA in the cytosol. Benzoylsuccinyl-CoA thiolase, no gene assigned.

Nucleotides
- CMP + CTP <-> 2 CDP in the cytosol. Adenylate kinase, encoded by WP_014499620.1.
- CTP + DCMP <-> CDP + DCDP in the cytosol. Adenylate kinase, encoded by WP_014499620.1.

Folate biosynthesis
- Dihydroneopterin -> Glycolaldehyde + 2 Amino 4 hydroxy 6 hydroxymethyl 7 8 dihydropteridine in the cytosol. Dihydroneopterin aldolase, no gene assigned.
- 4-Aminobenzoate + 2 Amino 4 hydroxy 6 hydroxymethyl 7 8 dihydropteridine -> Dihydropteroate + H2O in the cytosol. Dihydropteroate synthase, no gene assigned.

Fatty Acid Metabolism
- ATP + 9 Coenzyme A + 7 Flavin adenine dinucleotide oxidized + 8 H2O + 8 Nicotinamide adenine dinucleotide + Octadecenoate (n-C18:1) -> 9 Acetyl-CoA + AMP + 7 Flavin adenine dinucleotide reduced + 8 H+ + 8 Nicotinamide adenine dinucleotide - reduced + Diphosphate in the cytosol. FAO10, no gene assigned.
- ATP + 9 Coenzyme A + 8 Flavin adenine dinucleotide oxidized + 8 H2O + 8 Nicotinamide adenine dinucleotide + Octadecanoate (n-C18:0) -> 9 Acetyl-CoA + AMP + 8 Flavin adenine dinucleotide reduced + 8 H+ + 8 Nicotinamide adenine dinucleotide - reduced + Diphosphate in the cytosol. Fatty acid oxidation (octadecanoate), no gene assigned.

Methane metabolism
- Formate + Nicotinamide adenine dinucleotide -> CO2 + Nicotinamide adenine dinucleotide - reduced in the cytosol. Formate dehydrogenase (EC 1.2.1.2), no gene assigned.

Transport, Outer Membrane
- Fe-enterobactin [extracellular space] + H+ [periplasm] -> H+ [cytosol] + Fe-enterobactin [periplasm]. Fe-enterobactin transport via ton system (extracellular), no gene assigned.

Iron uptake and metabolism
- 2 Flavodoxin semi oxidized + Nicotinamide adenine dinucleotide phosphate - reduced -> 2 Flavodoxin reduced + H+ + Nicotinamide adenine dinucleotide phosphate in the cytosol. Flavodoxin reductase (NADPH), encoded by WP_014499451.1 and WP_014499708.1.

Glutamate metabolism
- L-Glutamine + H2O -> L-Glutamate + Ammonium in the periplasm. Glutaminase (EC 6.3.5.5), encoded by WP_014499673.1.

Methylglyoxal Metabolism
- H2O + (R)-S-Lactoylglutathione -> Reduced glutathione + H+ + D-Lactate in the cytosol. Hydroxyacylglutathione hydrolase (EC 3.1.2.6), encoded by WP_014499400.1.
- Dihydroxyacetone phosphate -> Methylglyoxal + Phosphate in the cytosol. Methylglyoxal synthase (EC 4.2.3.3), spontaneous (no gene).

Calvin cycle/Pentose phosphate pathway
- (R)-S-Lactoylglutathione <-> Reduced glutathione + Methylglyoxal in the cytosol. Glyoxalase I; Ni-dependent (EC 4.4.1.5), no gene assigned.

Butanoate metabolism
- CO2 + H2O <-> H+ + Bicarbonate in the cytosol. HCO3 equilibration reaction (EC 4.2.1.1), spontaneous (no gene).

Energy Metabolism
- 2 H2 + Nicotinamide adenine dinucleotide phosphate + Ferredoxin (oxidized form 4:2) <-> 3 H+ + Nicotinamide adenine dinucleotide phosphate - reduced + Ferredoxin (reduced form 4:2) in the cytosol. Ferredoxin NADPH linked hydrogenase, no gene assigned.

Polyprenyl Metabolism
- 2-C-methyl-D-erythritol 2,4-cyclodiphosphate + H+ -> 1-hydroxy-2-methyl-2-(E)-butenyl 4-diphosphate + H2O in the cytosol. 2C-methyl-D-erythritol 2,4 cyclodiphosphate dehydratase, encoded by WP_014499439.1.

Inositol phosphate metabolism
- D-Glucose 6-phosphate -> 1D-myo-Inositol 1-phosphate in the cytosol. Myo Inositol 1 phosphate synthase (EC 5.5.1.4), no gene assigned.

Oxidoreduction of electron transfer metabolites
- 4.5 H+ [cytosol] + Nicotinamide adenine dinucleotide - reduced [cytosol] + Ubiquinone-8 [cytosol] -> Nicotinamide adenine dinucleotide [cytosol] + Ubiquinol-8 [cytosol] + 3.5 H+ [extracellular space]. NADH dehydrogenase (ubiquinone-8 & 3.5 protons) (EC 1.6.5.3), encoded by WP_014499315.1 and WP_014499316.1 and WP_014499317.1 and WP_014499318.1 and WP_014499319.1 and WP_014499320.1 and WP_014499321.1 and WP_014499322.1 and WP_014499323.1 and WP_014499324.1 and WP_014499325.1 and WP_014499326.1 and WP_071818297.1.

NAD Metabolism
- H+ + Nicotinate + Alpha-D-Ribose 1-phosphate -> Phosphate + Nicotinate D-ribonucleoside in the cytosol. Nucleotide phosphatase (EC 2.4.2.1), no gene assigned.
- ATP + Nicotinate D-ribonucleoside -> ADP + H+ + Nicotinate D-ribonucleotide in the cytosol. Nicotinate D-ribonucleotide synthase (ATP) (EC 2.7.1.173), no gene assigned.

Biomass and maintenance functions
- ATP + H2O -> ADP + H+ + Phosphate in the cytosol. Nucleoside-triphosphatase (ATP) (EC 3.6.4.9), encoded by WP_014499313.1 or WP_014499527.1.
- ATP + H2O -> ADP + H+ + Phosphate in the cytosol. ATP maintenance requirement (EC 3.6.1.15, 3.6.1.3, 3.6.1.5), spontaneous (no gene).

Nitrite metabolism
- Nitrate + Reduced thioredoxin -> H2O + Nitrite + Oxidized thioredoxin in the cytosol. NTRARz, encoded by WP_014499340.1.

Aromatic Acid Breakdown
- Phenylacetic acid [extracellular space] <-> Phenylacetic acid [periplasm]. Phenylacetic acid transport via outer membrane porin, encoded by WP_014499505.1.

Anaplerotic Reactions
- H2O + Diphosphate -> H+ + 2 Phosphate in the cytosol. Inorganic diphosphatase (EC 3.6.1.1), encoded by WP_014499252.1.
- ATP + Oxaloacetate -> ADP + CO2 + Phosphoenolpyruvate in the cytosol. Phosphoenolpyruvate carboxykinase (EC 4.1.1.49), no gene assigned.

Pyridoxine Metabolism
- 2 Hydrogen peroxide + Pyridoxamine -> 2 H2O + Ammonium + 0.5 O2 + Pyridoxal in the cytosol. Pyridoxal oxidase (EC 1.4.3.5), no gene assigned.

Alternate Carbon source
- H2O + Raffinose -> D-Fructose + Melibiose in the periplasm. Raffinose hydrolase (EC 3.2.1.26), no gene assigned.

Sulfur metabolism
- 2 Reduced glutathione + Thiosulfate <-> Oxidized glutathione + Hydrogen sulfide + Sulfite in the cytosol. Thiosulfate Reductase (EC 2.8.1.3), no gene assigned.
- 5 H+ + 3 Nicotinamide adenine dinucleotide phosphate - reduced + Sulfite -> 3 H2O + Hydrogen sulfide + 3 Nicotinamide adenine dinucleotide phosphate in the cytosol. Sulfite reductase (NADPH2) (EC 1.8.1.2), encoded by WP_014499565.1 and WP_014499566.1.

Glycine, serine, alanine, and threonine metabolism
- L-Allo-threonine -> Acetaldehyde + Glycine in the cytosol. L-allo-Threonine Aldolase (EC 4.1.2.5), encoded by WP_014499441.1.
- L-Threonine -> Acetaldehyde + Glycine in the cytosol. Threonine aldolase (EC 4.1.2.5), encoded by WP_014499441.1.